Sulfur metabolism in Helicobacter jaachi MIT 09 6949
Subsystem of EMBL GEMs Helicobacter jaachi MIT 09 6949, a genome-scale metabolic model of Helicobacter jaachi MIT 09 6949. It holds 4 reactions and 1 gene.
The model file names no subsystems; reactions are grouped by the subsystem or pathway that their identifiers have in BiGG, VMH, KEGG or MetaCyc, so a group may be only a fragment of its pathway.

1. PAPSSH, EC 3.6.2.2
   H2O + 3'-Phosphoadenylyl sulfate -> 2 H+ + Adenosine 3',5'-bisphosphate + Sulfate  (cytosol)

2. Sulfite reductase (menaquinol) periplasmic (SULR2pp)
   3 Menaquinol 8 [cytosol] + 2 H+ [periplasm] + Sulfite [periplasm] -> 3 Menaquinone 8 [cytosol] + 3 H2O [periplasm] + Hydrogen sulfide [periplasm]

3. Sulfite reductase (cytochrome) periplasmic (SULRpp)
   8 H+ + Sulfite + 6 Periplasmic cytochromes c type - reduced -> 3 H2O + Hydrogen sulfide + 6 Periplasmic cytochromes c type oxidized  (periplasm)
   Genes: WP_034353743.1

4. Thiosulfate Reductase (TSULR3e), EC 2.8.1.3
   2 Reduced glutathione + Thiosulfate <-> Oxidized glutathione + Hydrogen sulfide + Sulfite  (cytosol)